Organism: Bos taurus

Ligands in cell-cell communication lists:
1. [this receptor]: listed by ConnectomeDB2025; inferred from the human pair; PMID 25171406, 20679223

Receptor: PCDHGB4